DTTP biosynthesis in Chryseobacterium artocarpi

Class: Pyrimidine metabolism. Proteins placed by automatic annotation (unreviewed entries).

Member: thymidylate synthase (EC 2.1.1.45). Genes: thyA (BBI01_17265, A0A1B8ZC31)
  dUMP + (6R)-5,10-methylene-5,6,7,8-tetrahydrofolate = 7,8-dihydrofolate + dTMP [RHEA:12104]
